IMP biosynthesis via de novo pathway in Laccaria bicolor S238N-H82

Class: Purine metabolism. Proteins placed by automatic annotation (unreviewed entries).

Sub-pathway: 5-amino-1-(5-phospho-D-ribosyl)imidazole from N(2)-formyl-N(1)-(5-phospho-D-ribosyl)glycinamide
Step 1 of 2: phosphoribosylformylglycinamidine synthase (EC 6.3.5.3). Genes: LACBIDRAFT_186602 (B0E0L4)
  N(2)-formyl-N(1)-(5-phospho-beta-D-ribosyl)glycinamide + L-glutamine + ATP + H2O = 2-formamido-N(1)-(5-O-phospho-beta-D-ribosyl)acetamidine + L-glutamate + ADP + phosphate + H(+) [RHEA:17129]
Step 2 of 2: phosphoribosylformylglycinamidine cyclo-ligase (EC 6.3.3.1); phosphoribosylamine--glycine ligase (EC 6.3.4.13). Genes: ade8 (LACBIDRAFT_181423, B0CR81)
  2-formamido-N(1)-(5-O-phospho-beta-D-ribosyl)acetamidine + ATP = 5-amino-1-(5-phospho-beta-D-ribosyl)imidazole + ADP + phosphate + H(+) [RHEA:23032]
  5-phospho-beta-D-ribosylamine + glycine + ATP = N(1)-(5-phospho-beta-D-ribosyl)glycinamide + ADP + phosphate + H(+) [RHEA:17453]

Sub-pathway: 5-amino-1-(5-phospho-D-ribosyl)imidazole-4-carboxylate from 5-amino-1-(5-phospho-D-ribosyl)imidazole (carboxylase route)
Step 1 of 1: phosphoribosylaminoimidazole carboxylase (EC 4.1.1.21). Genes: LACBIDRAFT_318305 (B0D6F7)
  5-amino-1-(5-phospho-D-ribosyl)imidazole-4-carboxylate + H(+) = 5-amino-1-(5-phospho-beta-D-ribosyl)imidazole + CO2 [RHEA:10792]

Sub-pathway: 5-amino-1-(5-phospho-D-ribosyl)imidazole-4-carboxamide from 5-amino-1-(5-phospho-D-ribosyl)imidazole-4-carboxylate
Step 2 of 2: adenylosuccinate lyase (EC 4.3.2.2). Genes: LACBIDRAFT_291078 (B0D795)
  (2S)-2-[5-amino-1-(5-phospho-beta-D-ribosyl)imidazole-4-carboxamido]succinate = 5-amino-1-(5-phospho-beta-D-ribosyl)imidazole-4-carboxamide + fumarate [RHEA:23920]
  N(6)-(1,2-dicarboxyethyl)-AMP = fumarate + AMP [RHEA:16853]

Sub-pathway: IMP from 5-formamido-1-(5-phospho-D-ribosyl)imidazole-4-carboxamide
Step 1 of 1: IMP cyclohydrolase (EC 3.5.4.10); phosphoribosylaminoimidazolecarboxamide formyltransferase (EC 2.1.2.3). Genes: LACBIDRAFT_291261 (B0DIP2)
  IMP + H2O = 5-formamido-1-(5-phospho-D-ribosyl)imidazole-4-carboxamide [RHEA:18445]
  (6R)-10-formyltetrahydrofolate + 5-amino-1-(5-phospho-beta-D-ribosyl)imidazole-4-carboxamide = 5-formamido-1-(5-phospho-D-ribosyl)imidazole-4-carboxamide + (6S)-5,6,7,8-tetrahydrofolate [RHEA:22192]

Sub-pathway: N(1)-(5-phospho-D-ribosyl)glycinamide from 5-phospho-alpha-D-ribose 1-diphosphate
Step 1 of 2: amidophosphoribosyltransferase (EC 2.4.2.14). Genes: LACBIDRAFT_305864 (B0CS40)
  5-phospho-beta-D-ribosylamine + L-glutamate + diphosphate = 5-phospho-alpha-D-ribose 1-diphosphate + L-glutamine + H2O [RHEA:14905]

Not placed at a step:
Other members. Genes: LACBIDRAFT_306060 (B0CSM3)
